Dafachronic acid biosynthesis in Chanos chanos

Class: Steroid hormone biosynthesis. Proteins placed by automatic annotation (unreviewed entries).

Member: cholesterol 7-desaturase (EC 1.14.19.21). Genes: LOC115808419 (A0A6J2V1K3)
  cholesterol + NADPH + O2 + H(+) = 7-dehydrocholesterol + NADP(+) + 2 H2O [RHEA:45024]
  cholesterol + NADH + O2 + H(+) = 7-dehydrocholesterol + NAD(+) + 2 H2O [RHEA:51644]
